Organism: Rattus norvegicus (translated from human by orthology)
Modification: polyubiquitination

Substrates and sites (the sources may list a subunit or partner of the modifying enzyme):
1. Lpcat1: Lys221 [SIGNOR; PMID 21068446]
2. Nlrp3: Lys689 [SIGNOR; PMID 26037928]

Enzyme: A0A0G2K4X8